Selenocysteinyl-tRNA(Sec) biosynthesis in Serinibacter salmoneus

Class: Aminoacyl-tRNA biosynthesis. Proteins placed by automatic annotation (unreviewed entries).

Sub-pathway: L-seryl-tRNA(Sec) from L-serine and tRNA(Sec)
Step 1 of 1: serine--tRNA ligase (EC 6.1.1.11). Genes: serS (ATL40_2577, A0A2A9D2M4)
  tRNA(Sec) + L-serine + ATP = L-seryl-tRNA(Sec) + AMP + diphosphate + H(+) [RHEA:42580]
  tRNA(Ser) + L-serine + ATP = L-seryl-tRNA(Ser) + AMP + diphosphate + H(+) [RHEA:12292]
